EMBL GEMs Pseudoalteromonas tunicata D2: Membrane Metabolism
Organism: Pseudoalteromonas tunicata D2
3 reactions and 2 genes.
The model file names no subsystems; reactions are grouped by the subsystem or pathway that their identifiers have in BiGG, VMH, KEGG or MetaCyc, so a group may be only a fragment of its pathway.

1. FACOALPREPH
   ATP + CoA + Phthiocerol precursor => AMP + Diphosphate + Phthiocerol precursor bound coenzyme A  (cytosol)
   Genes: WP_009837243.1

2. PREPTTA
   Acyl carrier protein + Phthiocerol precursor bound coenzyme A <=> CoA + Phthiocerol precursor bound ACP  (cytosol)

3. PREPHACPH
   H2O + Phthiocerol precursor bound ACP => Acyl carrier protein + H+ + Phthiocerol precursor  (cytosol)
   Genes: WP_009837105.1